Organism: Solanum tuberosum
Source: MapMan bin assignment (Mercator4 v7, UniTato)

Genes assigned to this bin (4):
Soltu.DM.06G002450, Soltu.DM.06G033060, Soltu.DM.06G033410, Soltu.DM.06G033420

MapMan bin: Protein translocation > mitochondrion > outer mitochondrion membrane TOM translocation system > channel-forming component *(Tom40)
Identifier: 23.2.1.1
Parent bin: Protein translocation > mitochondrion > outer mitochondrion membrane TOM translocation system
